Organism: Quercus lobata
Source: MapMan bin assignment (PLAZA 5.0)

Subgroup 1 (7):
LOC115984418 LOC115954068 LOC115960843 LOC115994956 QL07p031835 LOC115951339 QL09p038205

Hydrolysis activating (2):
- LOC115971406 (probable eukaryotic translation initiation factor 5-1)
- LOC115975742 (eukaryotic translation initiation factor 5-like)

Recycling (8):
QL04p014453 LOC115980033 QL04p014818 LOC115975832 LOC115992565 LOC115994918 LOC115981033 LOC115963407

Subgroup 4 (1):
- QL01p049619

Kinase (1):
QL10p048816

Kinase co-activator (1):
- QL03p032698

Kinase regulator (1):
QL02p029270

MapMan bin: Protein biosynthesis > translation initiation > Pre-Initiation Complex (PIC) module > eIF2 Met-tRNA binding factor activity
Identifier: 17.4.1.2
Parent bin: Protein biosynthesis > translation initiation > Pre-Initiation Complex (PIC) module
Child terms with annotated genes: Protein biosynthesis > translation initiation > Pre-Initiation Complex (PIC) module > eIF2 Met-tRNA binding factor activity > eIF2 Met-tRNA binding factor complex (7); Protein biosynthesis > translation initiation > Pre-Initiation Complex (PIC) module > eIF2 Met-tRNA binding factor activity > eIF2-GTP hydrolysis activating factor (eIF5) (2); Protein biosynthesis > translation initiation > Pre-Initiation Complex (PIC) module > eIF2 Met-tRNA binding factor activity > eIF2-GDP recycling complex (eIF2B) (8); Protein biosynthesis > translation initiation > Pre-Initiation Complex (PIC) module > eIF2 Met-tRNA binding factor activity > eIF2-regulatory factor (eIF5C) (1); Protein biosynthesis > translation initiation > Pre-Initiation Complex (PIC) module > eIF2 Met-tRNA binding factor activity > eIF2-alpha kinase (GCN2) (1); Protein biosynthesis > translation initiation > Pre-Initiation Complex (PIC) module > eIF2 Met-tRNA binding factor activity > eIF2-alpha kinase co-activator (ILITHYIA/GCN1) (1); Protein biosynthesis > translation initiation > Pre-Initiation Complex (PIC) module > eIF2 Met-tRNA binding factor activity > eIF2-alpha kinase regulator (GCN20) (1)
